Organism: Williamsia sterculiae. Proteins placed by automatic annotation (unreviewed entries).

Sub-pathway: pyridoxine 5'-phosphate from D-erythrose 4-phosphate
Step 3 of 5: phosphoserine transaminase (EC 2.6.1.52). Genes: serC (SAMN05445060_3135, A0A1N7GVF5)
  4-(phosphooxy)-L-threonine + 2-oxoglutarate = (R)-3-hydroxy-2-oxo-4-phosphooxybutanoate + L-glutamate [RHEA:16573]
  O-phospho-L-serine + 2-oxoglutarate = 3-phosphooxypyruvate + L-glutamate [RHEA:14329]

Pathway: pyridoxine 5'-phosphate biosynthesis (cofactor biosynthesis) in Williamsia sterculiae.
